# Arhgdib
Organism: Rattus norvegicus (translated from human by orthology)
Evidence: text mining, prediction, high-throughput screens or automatic expansion of pathway diagrams; not curated as such by hand
Identifier: A0A8I5ZXI2

Text-mined or predicted regulation:
Transcription factors without a cited paper, each regulates transcription of Arhgdib: Foxa1 [PAZAR, DoRothEA confidence D]; Gata2 [ENCODE-proximal, PAZAR, DoRothEA confidence D]; Spi1, Tal1 [ARACNe-GTEx, PAZAR, DoRothEA confidence D]